Pathway: Linoleic acid metabolism - Ictalurus punctatus (channel catfish)
KEGG pathway ipu00591
Organism: Ictalurus punctatus (channel catfish) (Eukaryotes > Animals > Fishes > Siluriformes)
The steps and any description are KEGG's general ones. This genome's genes are matched to them by orthology.
Class: Metabolism > Lipid metabolism

## Reactions
  Phosphatidylcholine => Linoleate. Phosphatidylcholine + H2O <=> 1-Acyl-sn-glycero-3-phosphocholine + Linoleate (R07064, EC 3.1.1.4). Catalysed by secretory phospholipase A2: 108255707, pla2g10 (108256767), 108258821, pla2g12b (108263034), pla2g12a (108263807), pla2g1b (108264938), pla2g3 (108277191), 108277361, proca1 (108278205); phospholipase B1, membrane-associated: 108257774, si:dkey-177p2.18 (108257913), plb1 (108269596), 108269896; cytosolic phospholipase A2: pla2g4ab (108257972), 108269587, 108270284, 108270285, pla2g4aa (108277761); calcium-independent phospholipase A2: pla2g6 (108259399); HRAS-like suppressor 3: 108269055.
  Linoleate => 9(10)-EpOME. Linoleate + Oxygen + NADPH + H+ <=> 9(10)-EpOME + NADP+ + H2O (R07055, EC 1.14.14.1). Catalysed by cytochrome P450 family 3 subfamily A: 108257387, 108258748, 108258760, 108258762, 108258764.
  Linoleate => 12(13)-EpOME. Linoleate + Oxygen + NADPH + H+ <=> 12(13)-EpOME + NADP+ + H2O (R07056, EC 1.14.14.1). Catalysed by cytochrome P450 family 3 subfamily A: 108257387, 108258748, 108258760, 108258762, 108258764.
